EMBL GEMs Thioalkalivibrio versutus D301: Glycine, serine, alanine, and threonine metabolism
Organism: Thioalkalivibrio versutus D301
3 reactions and 2 genes.
The model file names no subsystems; reactions are grouped by the subsystem or pathway that their identifiers have in BiGG, VMH, KEGG or MetaCyc, so a group may be only a fragment of its pathway.

- L-Homoserine + NAD+ ⇌ L-Aspartate 4-semialdehyde + H+ + NADH in the cytosol. HSDx (EC 1.1.1.3), encoded by WP_047251044.1.
- L-Allo-threonine → Acetaldehyde + Glycine in the cytosol. L-allo-Threonine Aldolase (EC 4.1.2.5), encoded by WP_018146107.1.
- L-Threonine → Acetaldehyde + Glycine in the cytosol. Threonine aldolase (EC 4.1.2.5), encoded by WP_018146107.1.